MapMan bin: Secondary metabolism > phenolics > p-coumaroyl-CoA biosynthesis > p-coumarate:CoA ligase (4CL)
Species: Citrus clementina
Database: MapMan bin assignment (PLAZA 5.0)
Identifier: 9.2.1.3
Parent bin: Secondary metabolism > phenolics > p-coumaroyl-CoA biosynthesis

Genes assigned to this bin (3):
- LOC18050151 (4-coumarate--CoA ligase 2)
- LOC18036308 (4-coumarate--CoA ligase 1)
- LOC18054131 (4-coumarate--CoA ligase 2)
